Organism: Acidiphilium cryptum JF-5. Proteins placed by automatic annotation (unreviewed entries).

Sub-pathway: chorismate from D-erythrose 4-phosphate and phosphoenolpyruvate
Step 2 of 7: 3-dehydroquinate synthase (EC 4.2.3.4); shikimate kinase (EC 2.7.1.71). Genes: aroK (Acry_1467, A5FYJ3)
  7-phospho-2-dehydro-3-deoxy-D-arabino-heptonate = 3-dehydroquinate + phosphate [RHEA:21968]
  shikimate + ATP = 3-phosphoshikimate + ADP + H(+) [RHEA:13121]
Step 3 of 7: 3-dehydroquinate dehydratase (EC 4.2.1.10). Genes: aroQ (Acry_2377, A5G139)
  3-dehydroquinate = 3-dehydroshikimate + H2O [RHEA:21096]

Pathway: chorismate biosynthesis (metabolic intermediate biosynthesis) in Acidiphilium cryptum JF-5.
